One subsystem of AGORA 1.03 Veillonella ratti ACS-216-V-Col6b, a genome-scale metabolic model of Veillonella ratti ACS-216-V-Col6b: 16 reactions and 21 genes.

1. Citrate Lyase, EC 4.1.3.6
   Citrate -> acetate + Oxaloacetate  (cytosol)
   Genes: (g.28045.CDS.23 or g.28045.CDS.349) or (g.28045.CDS.407 or g.28045.CDS.450)

2. Malate Dehydrogenase, EC 1.1.1.299, 1.1.1.37
   (S)-malate(2-) + Nicotinamide adenine dinucleotide <-> proton + Nicotinamide adenine dinucleotide - reduced + Oxaloacetate  (cytosol)
   Genes: 883156.3.peg.442

3. ITP oxaloacetate carboxy lyase adding ITP phosphoenolpyruvate forming, irreversible
   ITP(3-) + Oxaloacetate -> carbon dioxide + IDP(3-) + Phosphoenolpyruvate  (cytosol)
   Genes: g.28045.CDS.1663

4. Oxaloacetate synthase, reversible
   Citrate + Coenzyme A + proton <-> Acetyl-CoA + Water + Oxaloacetate  (cytosol)
   Genes: g.28045.CDS.717

5. succinate dehyrdogenase
   Flavin adenine dinucleotide reduced + Ubiquinone-8 <-> Flavin adenine dinucleotide oxidized + Ubiquinol-8  (cytosol)
   Genes: g.28045.CDS.341 and g.28045.CDS.171

6. fumarate reductase
   Fumarate + Menaquinol 8 -> Menaquinone 8 + Succinate  (cytosol)
   Genes: 883156.3.peg.492 and 883156.3.peg.493 and 883156.3.peg.494

7. succinate dehydrogenase (irreversible) (menaquinone8)
   Menaquinone 8 + Succinate -> Fumarate + Menaquinol 8  (cytosol)
   Genes: 883156.3.peg.492 and 883156.3.peg.493

8. fumarate reductase, EC 1.3.99.1
   2-Demethylmenaquinol 8 + Fumarate -> 2-Demethylmenaquinone 8 + Succinate  (cytosol)
   Genes: 883156.3.peg.492 and 883156.3.peg.493 and 883156.3.peg.494

9. succinate dehydrogenase, EC 1.3.5.1
   Flavin adenine dinucleotide oxidized + Succinate <-> Flavin adenine dinucleotide reduced + Fumarate  (cytosol)
   Genes: (g.28045.CDS.341 and unknown gene and g.28045.CDS.171) or g.28045.CDS.1900

10. fumarate reductase
   Fumarate + Ubiquinol-8 -> Ubiquinone-8 + Succinate  (cytosol)

11. succinate dehydrogenase (irreversible)
   Ubiquinone-8 + Succinate -> Fumarate + Ubiquinol-8  (cytosol)
   Genes: 883156.3.peg.492 and 883156.3.peg.493

12. Fumarase, EC 4.2.1.2
   Fumarate + Water <-> (S)-malate(2-)  (cytosol)
   Genes: 883156.3.peg.1008 or 883156.3.peg.1009 or 883156.3.peg.794

13. malic enzyme (NAD), EC 1.1.1.38, 1.1.1.39
   (S)-malate(2-) + Nicotinamide adenine dinucleotide -> carbon dioxide + Nicotinamide adenine dinucleotide - reduced + pyruvate  (cytosol)
   Genes: g.28045.CDS.1420 or g.28045.CDS.1509

14. pyruvate carboxylase, EC 6.4.1.1
   ATP + Bicarbonate + pyruvate -> ADP + proton + Oxaloacetate + hydrogenphosphate  (cytosol)
   Genes: g.28045.CDS.1651

15. succinyl-CoA synthetase (ADP-forming), EC 6.2.1.5
   ATP + Coenzyme A + Succinate <-> ADP + hydrogenphosphate + Succinyl-CoA  (cytosol)

16. 2-oxoglutarate synthase (rev)
   carbon dioxide + Reduced ferredoxin + Succinyl-CoA <-> 2-Oxoglutarate + Coenzyme A + Oxidized ferredoxin + proton  (cytosol)
   Genes: 883156.3.peg.772 or 883156.3.peg.773

Subsystem: Citric acid cycle